Malonyl-CoA biosynthesis in Pycnonotus jocosus

Class: Lipid metabolism. Proteins placed by automatic annotation (unreviewed entries).

Other members. Genes: Acac (PYCJOC_R06704, A0A7L2PHJ0)
